Organism: Corynebacterium anserum. Proteins placed by automatic annotation (unreviewed entries).

Sub-pathway: CDP-diacylglycerol from sn-glycerol 3-phosphate
Step 3 of 3: phosphatidate cytidylyltransferase (EC 2.7.7.41). Genes: GP473_05415 (A0A7G7YNU8)
  a 1,2-diacyl-sn-glycero-3-phosphate + CTP + H(+) = a CDP-1,2-diacyl-sn-glycerol + diphosphate [RHEA:16229]

Pathway: CDP-diacylglycerol biosynthesis (phospholipid metabolism) in Corynebacterium anserum.
